Pathway: Tyrosine metabolism - Achromobacter xylosoxidans A8
KEGG pathway axy00350
Organism: Achromobacter xylosoxidans A8 (Prokaryotes > Bacteria > Betaproteobacteria > Achromobacter)
Derived from the reference map by orthology, which does not show that the pathway is active here.
Class: Metabolism > Amino acid metabolism

Tyrosine degradation, tyrosine => homogentisate (module M00044, complete in this genome):
Step 1: L-Tyrosine <=> 3-(4-Hydroxyphenyl)pyruvate. L-Tyrosine + 2-Oxoglutarate <=> 3-(4-Hydroxyphenyl)pyruvate + L-Glutamate (R00734, EC 2.6.1.1, 2.6.1.57, 2.6.1.9). Catalysed by aspartate aminotransferase: aspC (AXYL_03537), aatB (AXYL_05509); histidinol-phosphate aminotransferase: hisC1 (AXYL_00189), hisC2 (AXYL_01713), hisC3 (AXYL_02178); aromatic-amino-acid transaminase: tyrB1 (AXYL_03967), tyrB2 (AXYL_05794).
Step 2: 3-(4-Hydroxyphenyl)pyruvate => Homogentisate. 3-(4-Hydroxyphenyl)pyruvate + Oxygen <=> Homogentisate + CO2 (R02521, EC 1.13.11.27). Catalysed by 4-hydroxyphenylpyruvate dioxygenase: hppD (AXYL_00768).
Step 3: Homogentisate => 4-Maleylacetoacetate. Homogentisate + Oxygen <=> 4-Maleylacetoacetate (R02519, EC 1.13.11.5). Catalysed by homogentisate 1,2-dioxygenase: hmgA (AXYL_05597).
Step 4: 4-Maleylacetoacetate <=> 4-Fumarylacetoacetate (R03181, EC 5.2.1.2). Catalysed by maleylacetoacetate isomerase: maiA1 (AXYL_01779), maiA2 (AXYL_02645), maiA3 (AXYL_05893).
Step 5: 4-Fumarylacetoacetate => Acetoacetate + Fumarate. Acetoacetate + Fumarate <=> 4-Fumarylacetoacetate + H2O (R01364, EC 3.7.1.2). Catalysed by fumarylacetoacetase: fahA1 (AXYL_04587), fahA2 (AXYL_05598); fumarylacetoacetate (FAA) hydrolase: AXYL_00835, AXYL_02646.

Homoprotocatechuate degradation, homoprotocatechuate => 2-oxohept-3-enedioate (module M00533, partly present):
Step 1: 3,4-Dihydroxyphenylacetate <=> 2-Hydroxy-5-carboxymethylmuconate semialdehyde. 3,4-Dihydroxyphenylacetate + Oxygen <=> 2-Hydroxy-5-carboxymethylmuconate semialdehyde (R03303, EC 1.13.11.15). Catalysed by 3,4-dihydroxyphenylacetate 2,3-dioxygenase: hpaD (AXYL_04171).
Step 2: 2-Hydroxy-5-carboxymethylmuconate semialdehyde <=> 5-Carboxymethyl-2-hydroxymuconate. 2-Hydroxy-5-carboxymethylmuconate semialdehyde + NAD+ + H2O <=> 5-Carboxymethyl-2-hydroxymuconate + NADH + H+ (R04418, EC 1.2.1.60). Catalysed by 5-carboxymethyl-2-hydroxymuconic-semialdehyde dehydrogenase: hpaE (AXYL_04172).
Step 3: 5-Carboxymethyl-2-hydroxymuconate => 5-Carboxy-2-oxohept-3-enedioate. Reaction R04379. No gene is listed for this step.
Step 4: 5-Carboxy-2-oxohept-3-enedioate => 2-Hydroxyhepta-2,4-dienedioate. 5-Carboxy-2-oxohept-3-enedioate <=> 2-Hydroxyhepta-2,4-dienedioate + CO2 (R04380, EC 4.1.1.68). Catalysed by 5-oxopent-3-ene-1,2,5-tricarboxylate decarboxylase / 2-hydroxyhepta-2,4-diene-1,7-dioate isomerase: AXYL_04173, AXYL_04174.
Step 5: 2-Hydroxyhepta-2,4-dienedioate <=> 2-Oxohept-3-enedioate. 2-Oxohept-3-enedioate <=> 2-Hydroxyhepta-2,4-dienedioate (R04134, EC 5.3.3.-). Catalysed by 5-oxopent-3-ene-1,2,5-tricarboxylate decarboxylase / 2-hydroxyhepta-2,4-diene-1,7-dioate isomerase: AXYL_04173, AXYL_04174.

Further reactions:
* 3,4-Dihydroxyphenylacetaldehyde => 3,4-Dihydroxyphenylacetate. 3,4-Dihydroxyphenylacetaldehyde + NAD+ + H2O <=> 3,4-Dihydroxyphenylacetate + NADH + H+ (R03300, EC 1.2.1.39). Catalysed by phenylacetaldehyde dehydrogenase: AXYL_02121.
* 4-Hydroxyphenylacetaldehyde <=> 4-Hydroxyphenylacetate. 4-Hydroxyphenylacetaldehyde + NAD+ + H2O <=> 4-Hydroxyphenylacetate + NADH + H+ (R02695, EC 1.2.1.39). Catalysed by phenylacetaldehyde dehydrogenase: AXYL_02121.
* 2,5-Dihydroxybenzoate => Maleylpyruvate. 2,5-Dihydroxybenzoate + Oxygen <=> Maleylpyruvate (R02656, EC 1.13.11.4). Catalysed by gentisate 1,2-dioxygenase: gtdA1 (AXYL_00452), gtdA2 (AXYL_05891).
* 3-Fumarylpyruvate => Pyruvate + Fumarate. 3-Fumarylpyruvate + H2O <=> Fumarate + Pyruvate (R01085, EC 3.7.1.20). Catalysed by fumarylpyruvate hydrolase: AXYL_01895, AXYL_05892, AXYL_06849.
* 2-Hydroxyhepta-2,4-dienedioate => 2,4-Dihydroxyhept-2-enedioate. 2-Hydroxyhepta-2,4-dienedioate + H2O <=> 2,4-Dihydroxyhept-2-enedioate (R06897, EC 4.2.1.-). Catalysed by 2-oxo-hept-3-ene-1,7-dioate hydratase: hpaH (AXYL_04175).
* 2,4-Dihydroxyhept-2-enedioate => Succinate semialdehyde. Succinate semialdehyde + Pyruvate <=> 2,4-Dihydroxyhept-2-enedioate (R01647, EC 4.1.2.52). Catalysed by 4-hydroxy-2-oxoheptanedioate aldolase: hpaI (AXYL_04176).
* Succinate semialdehyde => Succinate. Succinate semialdehyde + NAD+ + H2O <=> Succinate + NADH + H+ (R00713, EC 1.2.1.16). Catalysed by succinate-semialdehyde dehydrogenase / glutarate-semialdehyde dehydrogenase: gabD1 (AXYL_03185), gabD2 (AXYL_03893), AXYL_04470, AXYL_05412, gabD3 (AXYL_05989), gabD4 (AXYL_06439).
* Succinate semialdehyde => Succinate. Succinate semialdehyde + NADP+ + H2O <=> Succinate + NADPH + H+ (R00714, EC 1.2.1.16, 1.2.1.79). Catalysed by succinate-semialdehyde dehydrogenase / glutarate-semialdehyde dehydrogenase: gabD1, gabD2, AXYL_04470, AXYL_05412, gabD3, gabD4.
* 2-Oxohept-3-enedioate => 2,4-Dihydroxyhept-2-enedioate. 2-Oxohept-3-enedioate + H2O <=> 2,4-Dihydroxyhept-2-enedioate (R04132, EC 4.2.1.-). Catalysed by 2-oxo-hept-3-ene-1,7-dioate hydratase: hpaH.
* 3,4-Dihydroxyphenylethyleneglycol <=> 3,4-Dihydroxymandelaldehyde. 3,4-Dihydroxyphenylethyleneglycol + NAD+ <=> 3,4-Dihydroxymandelaldehyde + NADH + H+ (R04880, EC 1.1.1.1). Catalysed by S-(hydroxymethyl)glutathione dehydrogenase / alcohol dehydrogenase: adhC (AXYL_00280); alcohol dehydrogenase, propanol-preferring: AXYL_03298, adh2 (AXYL_05019).

Modules complete in this genome:
* Tyrosine degradation, tyrosine => homogentisate (M00044)
